Organism: Corynebacterium resistens DSM 45100. Proteins placed by automatic annotation (unreviewed entries).

Sub-pathway: L-threonine from L-aspartate
Step 1 of 5: aspartate kinase (EC 2.7.2.4). Genes: lysC (CRES_2048, F8DXR4)
  L-aspartate + ATP = 4-phospho-L-aspartate + ADP [RHEA:23776]
Step 2 of 5: aspartate-semialdehyde dehydrogenase (EC 1.2.1.11). Genes: asd (CRES_2047, F8DXR3)
  L-aspartate 4-semialdehyde + phosphate + NADP(+) = 4-phospho-L-aspartate + NADPH + H(+) [RHEA:24284]
Step 3 of 5: homoserine dehydrogenase (EC 1.1.1.3). Genes: hom (CRES_1431, F8DZA0)
  L-homoserine + NAD(+) = L-aspartate 4-semialdehyde + NADH + H(+) [RHEA:15757]
  L-homoserine + NADP(+) = L-aspartate 4-semialdehyde + NADPH + H(+) [RHEA:15761]
Step 4 of 5: homoserine kinase (EC 2.7.1.39). Genes: thrB (CRES_1430, F8DZ99)
  L-homoserine + ATP = O-phospho-L-homoserine + ADP + H(+) [RHEA:13985]
Step 5 of 5: threonine synthase (EC 4.2.3.1). Genes: thrC (CRES_0732, F8DZP1)
  O-phospho-L-homoserine + H2O = L-threonine + phosphate [RHEA:10840]

Pathway: L-threonine biosynthesis (amino-acid biosynthesis) in Corynebacterium resistens DSM 45100.
